Hexose metabolism in Oryzias latipes

Class: Carbohydrate metabolism. Proteins placed by automatic annotation (unreviewed entries).

Member: aldose 1-epimerase (EC 5.1.3.3). Genes: galm (H2MYA2)
  alpha-D-glucose = beta-D-glucose [RHEA:10264]
  alpha-D-galactose = beta-D-galactose [RHEA:28675]
Member: hexokinase (EC 2.7.1.1); glucokinase (EC 2.7.1.2). Genes: LOC101157032 (H2L2Y2), LOC101156878 (H2M3R1), LOC101165960 (H2MZ59)
  D-glucose + ATP = D-glucose 6-phosphate + ADP + H(+) [RHEA:17825]
  a D-hexose + ATP = a D-hexose 6-phosphate + ADP + H(+) [RHEA:22740]
Member: hexokinase (EC 2.7.1.1); glucokinase (EC 2.7.1.2). Genes: LOC101164634 (H2M357), hk2 (H2MKW8)
  D-glucose + ATP = D-glucose 6-phosphate + ADP + H(+) [RHEA:17825]
  a D-hexose + ATP = a D-hexose 6-phosphate + ADP + H(+) [RHEA:22740]
  D-fructose + ATP = D-fructose 6-phosphate + ADP + H(+) [RHEA:16125]
Member: hexokinase (EC 2.7.1.1); glucokinase (EC 2.7.1.2). Genes: gck (H2L9G4)
  D-glucose + ATP = D-glucose 6-phosphate + ADP + H(+) [RHEA:17825]
  a D-hexose + ATP = a D-hexose 6-phosphate + ADP + H(+) [RHEA:22740]
  D-fructose + ATP = D-fructose 6-phosphate + ADP + H(+) [RHEA:16125]
  D-mannose + ATP = D-mannose 6-phosphate + ADP + H(+) [RHEA:11028]
